# Biotin metabolism - Alteromonas naphthalenivorans
KEGG pathway alt00780
Organism: Alteromonas naphthalenivorans (Prokaryotes > Bacteria > other Gammaproteobacteria > Alteromonas)
Projected from a reference pathway through KEGG orthologs, so not all of it need apply to this organism.
Class: Metabolism > Metabolism of cofactors and vitamins

Biotin biosynthesis, pimeloyl-ACP/CoA => biotin (module M00123, complete in this genome)
1) Pimeloyl-[acyl-carrier protein] => 8-Amino-7-oxononanoate. Pimeloyl-[acyl-carrier protein] + L-Alanine <=> 8-Amino-7-oxononanoate + Acyl-carrier protein + CO2 (R10124, EC 2.3.1.47). Catalysed by 8-amino-7-oxononanoate synthase: ambt_11830.
2) New starting compound: Pimeloyl-CoA => 8-Amino-7-oxononanoate. Pimeloyl-CoA + L-Alanine <=> 8-Amino-7-oxononanoate + CoA + CO2 (R03210, EC 2.3.1.47). Catalysed by 8-amino-7-oxononanoate synthase: ambt_11830.
3) 8-Amino-7-oxononanoate => 7,8-Diaminononanoate. S-Adenosyl-L-methionine + 8-Amino-7-oxononanoate <=> S-Adenosyl-4-methylthio-2-oxobutanoate + 7,8-Diaminononanoate (R03231, EC 2.6.1.62). Catalysed by adenosylmethionine---8-amino-7-oxononanoate aminotransferase: ambt_11840.
4) 7,8-Diaminononanoate => Dethiobiotin. ATP + 7,8-Diaminononanoate + CO2 <=> ADP + Orthophosphate + Dethiobiotin (R03182, EC 6.3.3.3). Catalysed by dethiobiotin synthetase: ambt_11820.
5) Dethiobiotin => Biotin. Dethiobiotin + Sulfur donor + 2 S-Adenosyl-L-methionine + 2 e- + 2 H+ <=> Biotin + 2 L-Methionine + 2 5'-Deoxyadenosine (R01078, EC 2.8.1.6). Catalysed by biotin synthase: ambt_11835.

Pimeloyl-ACP biosynthesis, BioC-BioH pathway, malonyl-ACP => pimeloyl-ACP (module M00572, partly present)
1) Malonyl-[acyl-carrier protein] => Malonyl-[acp] methyl ester. S-Adenosyl-L-methionine + Malonyl-[acyl-carrier protein] <=> S-Adenosyl-L-homocysteine + Malonyl-[acp] methyl ester (R09543, EC 2.1.1.197). Catalysed by malonyl-CoA O-methyltransferase: ambt_11825.
2) Malonyl-[acp] methyl ester => 3-Ketoglutaryl-[acp] methyl ester. Malonyl-[acp] methyl ester + Malonyl-[acyl-carrier protein] <=> 3-Ketoglutaryl-[acp] methyl ester + CO2 + Acyl-carrier protein (R10115, EC 2.3.1.179, 2.3.1.41). Catalysed by 3-oxoacyl-[acyl-carrier-protein] synthase I: ambt_05030; 3-oxoacyl-[acyl-carrier-protein] synthase II: ambt_09975.
3) 3-Ketoglutaryl-[acp] methyl ester => 3-Hydroxyglutaryl-[acp] methyl ester. 3-Ketoglutaryl-[acp] methyl ester + NADPH + H+ <=> 3-Hydroxyglutaryl-[acp] methyl ester + NADP+ (R10116, EC 1.1.1.100). Catalysed by 3-oxoacyl-[acyl-carrier protein] reductase: ambt_09825, ambt_09985, ambt_13360, ambt_03340.
4) 3-Hydroxyglutaryl-[acp] methyl ester => Enoylglutaryl-[acp] methyl ester. 3-Hydroxyglutaryl-[acp] methyl ester <=> Enoylglutaryl-[acp] methyl ester + H2O (R10117, EC 4.2.1.59). Catalysed by 3-hydroxyacyl-[acyl-carrier-protein] dehydratase: fabZ (ambt_13655).
5) Enoylglutaryl-[acp] methyl ester => Glutaryl-[acp] methyl ester. Reaction R10118. No gene is listed for this step.
6) Glutaryl-[acp] methyl ester => 3-Ketopimeloyl-[acp] methyl ester. Glutaryl-[acp] methyl ester + Malonyl-[acyl-carrier protein] <=> 3-Ketopimeloyl-[acp] methyl ester + CO2 + Acyl-carrier protein (R10119, EC 2.3.1.179, 2.3.1.41). Catalysed by 3-oxoacyl-[acyl-carrier-protein] synthase I: ambt_05030; 3-oxoacyl-[acyl-carrier-protein] synthase II: ambt_09975.
7) 3-Ketopimeloyl-[acp] methyl ester => 3-Hydroxypimeloyl-[acp] methyl ester. 3-Ketopimeloyl-[acp] methyl ester + NADPH + H+ <=> 3-Hydroxypimeloyl-[acp] methyl ester + NADP+ (R10120, EC 1.1.1.100). Catalysed by 3-oxoacyl-[acyl-carrier protein] reductase: ambt_09825, ambt_09985, ambt_13360, ambt_03340.
8) 3-Hydroxypimeloyl-[acp] methyl ester => Enoylpimeloyl-[acp] methyl ester. 3-Hydroxypimeloyl-[acp] methyl ester <=> Enoylpimeloyl-[acp] methyl ester + H2O (R10121, EC 4.2.1.59). Catalysed by 3-hydroxyacyl-[acyl-carrier-protein] dehydratase: fabZ.
9) Enoylpimeloyl-[acp] methyl ester => Pimeloyl-[acyl-carrier protein] methyl ester. Reaction R10122. No gene is listed for this step.
10) Pimeloyl-[acyl-carrier protein] methyl ester => Pimeloyl-[acyl-carrier protein]. Pimeloyl-[acyl-carrier protein] methyl ester + H2O <=> Pimeloyl-[acyl-carrier protein] + Methanol (R09725, EC 3.1.1.85). Catalysed by pimeloyl-[acyl-carrier protein] methyl ester esterase: ambt_21640.

Further reactions
8-Amino-7-(carboxyamino)nonanoate => Dethiobiotin. 8-Amino-7-(carboxyamino)nonanoate + ATP <=> Dethiobiotin + ADP + Orthophosphate (R12934, EC 6.3.3.3). Catalysed by dethiobiotin synthetase: ambt_11820.
Biotin => Biotinyl-5'-AMP. ATP + Biotin <=> Diphosphate + Biotinyl-5'-AMP (R01074, EC 6.3.4.15). Catalysed by BirA family transcriptional regulator, biotin operon repressor / biotin---[acetyl-CoA-carboxylase] ligase: ambt_00190.
Biotinyl-5'-AMP => Holo-[carboxylase]. Biotinyl-5'-AMP + Apo-[carboxylase] <=> AMP + Holo-[carboxylase] (R05145, EC 6.3.4.15). Catalysed by BirA family transcriptional regulator, biotin operon repressor / biotin---[acetyl-CoA-carboxylase] ligase: ambt_00190.

Modules complete in this genome
Biotin biosynthesis, pimeloyl-ACP/CoA => biotin (M00123)
